# Mark3
Organism: Mus musculus (translated from human by orthology)
Modification: phosphorylation
Evidence: text mining, prediction, high-throughput screens or automatic expansion of pathway diagrams; not curated as such by hand; the effect may be indirect
Protein name: MAP/microtubule affinity-regulating kinase 3

Proteins and sites reported downstream:
1. Cdc25c: Ser288 [REACH, Sparser; PMID 27038604]
2. Chek2: Ser20 [PhosphoNetworks]; Ser36 [PhosphoNetworks]
3. Ksr1: Ser297 [REACH, Sparser; PMID 12932339, 19766101, 24525234, 29026529]
4. Pkp2: Ser82 [Sparser; PMID 19674883]; Ser82 [Sparser; PMID 19674883]
5. Ptpn3: Ser359 [REACH, Sparser; PMID 11741534]